Carbohydrate-active enzymes of one genome, by CAZy family (locus or protein name [GenBank protein]).
Glycoside Hydrolases (GH) in 40 proteins; GlycosylTransferases (GT) in 45 proteins; Polysaccharide Lyases (PL) in 3 proteins; Carbohydrate Esterases (CE) in 7 proteins; Auxiliary Activitys (AA) in 1 proteins; Carbohydrate-Binding Modules (CBM) in 14 proteins

GH2
  C1926_11960 [AWH45702.1]
GH3
  C1926_06035 [AWH44609.1]
  C1926_06325 [AWH44662.1]
  C1926_09515 [AWH45251.1]
  C1926_01625 [AWH43811.1]
GH5
  C1926_17735 [AWH46727.1]
  C1926_17600 [AWH47624.1]
GH13
  C1926_18525 [AWH46873.1]
  C1926_18555 [AWH46877.1]
GH15
  C1926_20665 [AWH47651.1]
  C1926_16025 [AWH46421.1]
GH18
  C1926_02450 [AWH43964.1]
GH20
  C1926_19260 [AWH47012.1]
GH23
  C1926_19355 [AWH47031.1]
  C1926_06700 [AWH44733.1]
  C1926_14265 [AWH46107.1]
GH23+CBM50
  C1926_03635 [AWH44179.1]
  C1926_02180 [AWH43913.1]
GH31+CBM32+CBM51
  C1926_10450 [AWH45419.1]
GH37
  C1926_17965 (TreA) [AWH46766.1]
GH43
  C1926_17585 [AWH46700.1]
  C1926_08920 [AWH45144.1]
GH43+CBM91
  C1926_00230 [AWH43555.1]
GH73
  C1926_16680 (FlgJ) [AWH46538.1]
GH92
  C1926_15570 [AWH46340.1]
  C1926_05330 [AWH44482.1]
  C1926_11985 [AWH47534.1]
  C1926_19735 [AWH47103.1]
GH93
  C1926_17640 (fragment) [AWH46709.1]
GH97
  C1926_18540 [AWH46876.1]
GH102
  C1926_00670 [AWH43636.1]
GH103
  C1926_21120 [AWH47660.1]
  C1926_08285 (MltB) [AWH45023.1]
GH109
  C1926_10440 [AWH45417.1]
GH144
  C1926_03155 [AWH44089.1]
GH186
  C1926_00345 [AWH43574.1]
GHnc
  C1926_08280 [AWH45022.1]
  C1926_16875 [AWH46573.1]
GT1
  C1926_11185 [AWH45560.1]
  C1926_10350 (fragment) [AWH47522.1]
  C1926_10355 (fragment) [AWH47523.1]
  C1926_03660 [AWH44184.1]
GT2
  C1926_08865 [AWH45133.1]
  C1926_07430 [AWH44873.1]
  C1926_07240 [AWH44837.1]
  C1926_11000 [AWH45523.1]
  C1926_07105 [AWH44810.1]
  C1926_21005 [AWH47340.1]
  C1926_11245 [AWH45571.1]
  C1926_08990 [AWH45156.1]
  C1926_20600 [AWH47268.1]
  C1926_02950 (PgaC) [AWH44056.1]
  C1926_01125 [AWH43721.1]
  C1926_03650 [AWH44182.1]
GT2+GT4
  C1926_07115 [AWH44812.1]
GT4
  C1926_20585 [AWH47265.1]
  C1926_20595 [AWH47267.1]
  C1926_10370 [AWH45404.1]
  C1926_19750 [AWH47106.1]
  C1926_07095 [AWH44808.1]
  C1926_03835 [AWH44206.1]
  C1926_02300 [AWH43937.1]
GT9
  C1926_03590 [AWH44171.1]
GT19
  C1926_17195 [AWH46630.1]
GT20
  C1926_20660 (OtsA) [AWH47280.1]
  C1926_20785 (GgpS) [AWH47301.1]
GT28
  C1926_07640 (MurG) [AWH44913.1]
GT30
  C1926_19770 [AWH47110.1]
GT41
  C1926_08180 [AWH45009.1]
GT51
  C1926_20230 [AWH47197.1]
  C1926_21010 (MrcB) [AWH47341.1]
  C1926_01120 [AWH43720.1]
  C1926_01300 (PbpC) [AWH43753.1]
GT119
  C1926_07635 (FtsW) [AWH44912.1]
  C1926_08295 [AWH45025.1]
  C1926_08290 [AWH45024.1]
GT121
  C1926_08995 [AWH45157.1]
  C1926_19755 [AWH47107.1]
  C1926_10365 [AWH45403.1]
GTnc
  C1926_07425 [AWH44872.1]
  C1926_16020 [AWH46420.1]
  C1926_20580 [AWH47264.1]
PL6
  C1926_01025 [AWH43701.1]
PL10
  C1926_00225 (PelA) [AWH43554.1]
PL17
  C1926_01020 [AWH43700.1]
CE4+GHnc
  C1926_02955 (PgaB) [AWH44057.1]
CE8
  C1926_08540 [AWH45072.1]
CE9
  C1926_10475 (NagA) [AWH45423.1]
  C1926_19290 (NagA) [AWH47018.1]
CE11
  C1926_07670 [AWH44919.1]
CE12
  C1926_00190 [AWH43547.1]
  C1926_00250 [AWH43559.1]
AA10+CBM73
  C1926_08640 [AWH45090.1]
CBM12+GH18
  C1926_07350 [AWH44857.1]
CBM32
  C1926_12275 [AWH45757.1]
  C1926_03175 [AWH44093.1]
CBM50
  C1926_09020 [AWH45161.1]
  C1926_13485 [AWH45970.1]
  C1926_09585 [AWH45265.1]
  C1926_01885 [AWH43858.1]
CBM50+CBM50
  C1926_06125 [AWH44627.1]

This is Stenotrophomonas sp. ZAC14A_NAIMI4_1.